Nucleotide Salvage Pathway in Pseudonocardia autotrophica DSM 43083
Subsystem of EMBL GEMs Pseudonocardia autotrophica DSM 43083, a genome-scale metabolic model of Pseudonocardia autotrophica DSM 43083. It holds 82 reactions and 60 genes.
The model file names no subsystems; reactions are grouped by the subsystem or pathway that their identifiers have in BiGG, VMH, KEGG or MetaCyc, so a group may be only a fragment of its pathway.

1. Adenosine deaminase, EC 3.5.4.4
   Adenosine + H+ + H2O -> Inosine + Ammonium  (cytosol)
   Genes: WP_073575749.1 or WP_073576044.1 or WP_083658770.1

2. Purine-nucleoside phosphorylase (Inosine), EC 2.4.2.15
   Inosine + Phosphate <-> Hypoxanthine + Alpha-D-Ribose 1-phosphate  (cytosol)
   Genes: WP_073576387.1

3. Hypoxanthine dehydrogenase, EC 1.17.1.4
   H2O + Hypoxanthine + Nicotinamide adenine dinucleotide -> H+ + Nicotinamide adenine dinucleotide - reduced + Xanthine  (cytosol)
   Genes: WP_073575023.1 or WP_073576677.1 or WP_073577272.1

4. Purine-nucleoside phosphorylase (Xanthosine), EC 2.4.2.1
   Phosphate + Xanthosine <-> Alpha-D-Ribose 1-phosphate + Xanthine  (cytosol)
   Genes: WP_073576387.1

5. Purine-nucleoside phosphorylase (Adenosine), EC 2.4.2.1
   Adenosine + Phosphate <-> Adenine + Alpha-D-Ribose 1-phosphate  (cytosol)
   Genes: WP_073576387.1

6. Adenine phosphoribosyltransferase, EC 2.4.2.8
   Adenine + 5-Phospho-alpha-D-ribose 1-diphosphate -> AMP + Diphosphate  (cytosol)
   Genes: WP_073574660.1

7. Purine-nucleoside phosphorylase (Deoxyadenosine), EC 2.4.2.1
   Deoxyadenosine + Phosphate <-> 2-Deoxy-D-ribose 1-phosphate + Adenine  (cytosol)
   Genes: WP_073576387.1

8. Purine-nucleoside phosphorylase (Deoxyguanosine), EC 2.4.2.4
   Deoxyguanosine + Phosphate <-> 2-Deoxy-D-ribose 1-phosphate + Guanine  (cytosol)
   Genes: WP_073576387.1

9. Purine-nucleoside phosphorylase (Deoxyinosine), EC 2.4.2.4
   Deoxyinosine + Phosphate <-> 2-Deoxy-D-ribose 1-phosphate + Hypoxanthine  (cytosol)
   Genes: WP_073576387.1

10. Thymidine phosphorylase, EC 2.4.2.4
   Phosphate + Thymidine <-> 2-Deoxy-D-ribose 1-phosphate + Thymine  (cytosol)
   Genes: WP_073576398.1

11. Hypoxanthine phosphoribosyltransferase (Hypoxanthine), EC 2.4.2.8
   Hypoxanthine + 5-Phospho-alpha-D-ribose 1-diphosphate -> IMP + Diphosphate  (cytosol)
   Genes: WP_073576928.1

12. Guanine phosphoribosyltransferase, EC 2.4.2.8
   Guanine + 5-Phospho-alpha-D-ribose 1-diphosphate -> GMP + Diphosphate  (cytosol)
   Genes: WP_073574660.1

13. Guanylate kinase (GMP:ATP), EC 2.7.4.8
   ATP + GMP <-> ADP + GDP  (cytosol)
   Genes: WP_073575279.1

14. Purine-nucleoside phosphorylase (Guanosine), EC 2.4.2.15
   Guanosine + Phosphate <-> Guanine + Alpha-D-Ribose 1-phosphate  (cytosol)
   Genes: WP_073576387.1

15. Pyrimidine-nucleoside phosphorylase (uracil), EC 2.4.2.3
   Phosphate + Uridine <-> Alpha-D-Ribose 1-phosphate + Uracil  (cytosol)
   Genes: WP_083658669.1

16. Uracil phosphoribosyltransferase, EC 2.4.2.9
   5-Phospho-alpha-D-ribose 1-diphosphate + Uracil -> Diphosphate + UMP  (cytosol)
   Genes: WP_062395627.1 or WP_073576390.1

17. 5'-nucleotidase (UMP), EC 3.1.3.5
   H2O + UMP -> Phosphate + Uridine  (cytosol)
   Genes: WP_073577034.1

18. Uridine kinase  ATPUridine, EC 2.7.1.48
   ATP + Uridine -> ADP + H+ + UMP  (cytosol)
   Genes: WP_073576756.1

19. UMP kinase, EC 2.7.4.4
   ATP + UMP <-> ADP + UDP  (cytosol)
   Genes: WP_062395067.1 or WP_083658409.1

20. Uridine kinase (GTP:Uridine), EC 2.7.1.48
   GTP + Uridine -> GDP + H+ + UMP  (cytosol)
   Genes: WP_073576756.1

21. Xanthine dehydrogenase, EC 1.17.1.4
   H2O + Nicotinamide adenine dinucleotide + Xanthine -> H+ + Nicotinamide adenine dinucleotide - reduced + Urate  (cytosol)
   Genes: WP_073574013.1 or WP_073575023.1 or WP_073576677.1 or WP_073577272.1

22. Adenylate kinase, EC 2.7.4.3
   AMP + ATP <-> 2 ADP  (cytosol)
   Genes: WP_073576463.1

23. Adentylate kinase (GTP), EC 2.7.4.4
   AMP + GTP <-> ADP + GDP  (cytosol)
   Genes: WP_073576463.1

24. Adenylate cyclase, EC 4.6.1.1
   ATP -> CAMP + Diphosphate  (cytosol)
   Genes: WP_073574899.1 or WP_073575287.1 or WP_073576808.1

25. 3',5'-cyclic-nucleotide phosphodiesterase, EC 3.1.4.53
   CAMP + H2O -> AMP + H+  (cytosol)
   Genes: WP_073576987.1

26. Adenosine kinase, EC 2.7.1.74
   Adenosine + ATP -> ADP + AMP + H+  (cytosol)
   Genes: WP_073574144.1

27. AMP nucleosidase, EC 3.2.2.4
   AMP + H2O -> Adenine + Alpha-D-Ribose 5-phosphate  (cytosol)
   Genes: WP_083658879.1

28. ATP amine hydrolysis (spontaneous), EC 3.5.4.18
   ATP + H+ + H2O -> ITP + Ammonium  (cytosol)
   Genes: none (spontaneous)

29. Adentylate kinase (ITP)
   AMP + ITP <-> ADP + IDP  (cytosol)
   Genes: WP_073576463.1

30. Nucleoside-triphosphatase (ITP), EC 3.6.1.5
   H2O + ITP -> H+ + IDP + Phosphate  (cytosol)
   Genes: WP_073576323.1

31. Nucleoside triphosphate pyrophosphorylase (itp), EC 3.6.1.8
   H2O + ITP -> H+ + IMP + Diphosphate  (cytosol)
   Genes: WP_073576163.1

32. Cytosine deaminase, EC 3.5.4.1
   Cytosine + H+ + H2O -> Ammonium + Uracil  (cytosol)
   Genes: WP_073575677.1 or WP_073576457.1 or WP_083658636.1

33. Cytidine deaminase, EC 3.5.4.5
   Cytidine + H+ + H2O -> Ammonium + Uridine  (cytosol)
   Genes: WP_073576845.1

34. ATP:cytidine 5'-phosphotransferase, EC 2.7.1.48
   ATP + Cytidine -> ADP + CMP + H+  (cytosol)
   Genes: WP_073576756.1

35. Cytidine kinase (GTP), EC 2.7.1.48
   Cytidine + GTP -> CMP + GDP + H+  (cytosol)
   Genes: WP_073576756.1

36. Cytidylate kinase (CMP), EC 2.7.4.25
   ATP + CMP <-> ADP + CDP  (cytosol)
   Genes: WP_083658409.1

37. Nucleoside-diphosphate kinase (ATP:CDP), EC 2.7.4.6
   ATP + CDP <-> ADP + CTP  (cytosol)
   Genes: WP_062404405.1

38. Nucleoside-triphosphatase (CTP), EC 3.6.1.5
   CTP + H2O -> CDP + H+ + Phosphate  (cytosol)
   Genes: WP_073576323.1

39. Ribonucleoside-diphosphate reductase (CDP), EC 1.17.4.1
   CDP + Reduced thioredoxin -> DCDP + H2O + Oxidized thioredoxin  (cytosol)
   Genes: WP_020622767.1 or WP_020623876.1 or WP_073577435.1 or (WP_073576633.1 and WP_083658845.1)

40. Cytidylate kinase (dCMP), EC 2.7.4.25
   ATP + DCMP <-> ADP + DCDP  (cytosol)
   Genes: WP_083658409.1

41. Nucleoside-diphosphate kinase (ATP:dCDP), EC 2.7.4.6
   ATP + DCDP <-> ADP + DCTP  (cytosol)
   Genes: WP_062404405.1

42. DCTP deaminase, EC 3.5.4.13
   DCTP + H+ + H2O -> DUTP + Ammonium  (cytosol)
   Genes: WP_062398841.1

43. DUTP diphosphatase, EC 3.6.1.23
   DUTP + H2O -> DUMP + H+ + Diphosphate  (cytosol)
   Genes: WP_073577646.1 or WP_083474710.1

44. 5'-nucleotidase (dUMP), EC 3.1.3.89
   DUMP + H2O -> Deoxyuridine + Phosphate  (cytosol)
   Genes: WP_073577034.1

45. Deoxyuridine kinase (ATP:Deoxyuridine), EC 2.7.1.21
   ATP + Deoxyuridine -> ADP + DUMP + H+  (cytosol)

46. Thymidylate synthase, EC 2.1.1.45
   DUMP + 5,10-Methylenetetrahydrofolate -> 7,8-Dihydrofolate + DTMP  (cytosol)
   Genes: WP_062401161.1 or WP_073573958.1

47. DTMP kinase, EC 2.7.4.9
   ATP + DTMP <-> ADP + DTDP  (cytosol)
   Genes: WP_073576338.1

48. Nucleoside-diphosphate kinase (ATP:dTDP), EC 2.7.4.6
   ATP + DTDP <-> ADP + DTTP  (cytosol)
   Genes: WP_062404405.1

49. Nucleoside triphosphate pyrophosphorylase (dttp), EC 3.6.1.19
   DTTP + H2O -> DTMP + H+ + Diphosphate  (cytosol)
   Genes: WP_073577646.1

50. 5'-nucleotidase (dTMP), EC 3.1.3.89
   DTMP + H2O -> Phosphate + Thymidine  (cytosol)
   Genes: WP_073577034.1

51. Thymidine kinase (ATP:thymidine), EC 2.7.1.21
   ATP + Thymidine -> ADP + DTMP + H+  (cytosol)

52. Uridylate kinase (dUMP), EC 2.7.4.9
   ATP + DUMP <-> ADP + DUDP  (cytosol)
   Genes: WP_062395067.1

53. Nucleoside-diphosphate kinase (ATP:dUDP), EC 2.7.4.6
   ATP + DUDP <-> ADP + DUTP  (cytosol)
   Genes: WP_062404405.1

54. Nucleoside triphosphate pyrophosphorylase (dctp), EC 3.6.1.65
   DCTP + H2O -> DCMP + H+ + Diphosphate  (cytosol)
   Genes: WP_073577646.1 or WP_083659021.1

55. Nucleoside triphosphate pyrophosphorylase (ctp), EC 3.6.1.8
   CTP + H2O -> CMP + H+ + Diphosphate  (cytosol)
   Genes: WP_073577646.1 or WP_083659021.1

56. Deoxyadenosine deaminase, EC 3.5.4.4
   Deoxyadenosine + H+ + H2O -> Deoxyinosine + Ammonium  (cytosol)
   Genes: WP_073576044.1

57. Diguanylate cyclase
   2 GTP -> 2 Diphosphate + Cyclic diguanosine monophosphate  (cytosol)
   Genes: WP_073573704.1 or WP_073573998.1 or WP_073573999.1 or WP_073575855.1 or WP_073576319.1 or WP_073577102.1 or WP_083658159.1 or WP_083658291.1 or WP_083658897.1

58. GTP diphosphohydrolase, EC 3.6.1.5
   GTP + 2 H2O -> GMP + 2 H+ + 2 Phosphate  (cytosol)
   Genes: WP_083658193.1

59. GTP amine hydrolysis (spontaneous)
   GTP + H+ + H2O -> Ammonium + XTP  (cytosol)
   Genes: none (spontaneous)

60. Nucleoside triphosphate pyrophosphorylase (xtp), EC 3.6.1.66
   H2O + XTP -> H+ + Diphosphate + Xanthosine 5'-phosphate  (cytosol)
   Genes: WP_073576163.1

61. Guanylate cyclase, EC 4.6.1.2
   GTP -> 3',5'-Cyclic GMP + Diphosphate  (cytosol)
   Genes: WP_073574899.1

62. 3',5'-cyclic-nucleotide phosphodiesterase, EC 3.1.4.35
   3',5'-Cyclic GMP + H2O -> GMP + H+  (cytosol)
   Genes: WP_073576987.1

63. Linear diguanylate phosphodiesterase
   H2O + 5-Phosphoguanylyl(3->5)guanosine -> 2 GMP + H+  (cytosol)

64. Nucleoside-diphosphate kinase (ATP:GDP), EC 2.7.4.6
   ATP + GDP <-> ADP + GTP  (cytosol)
   Genes: WP_062404405.1

65. Nucleoside-diphosphate kinase (ATP:UDP), EC 2.7.4.6
   ATP + UDP <-> ADP + UTP  (cytosol)
   Genes: WP_062404405.1

66. Nucleoside triphosphate pyrophosphorylase (utp), EC 3.6.1.8
   H2O + UTP -> H+ + Diphosphate + UMP  (cytosol)
   Genes: WP_073577646.1

67. Nicotinate-nucleotide adenylyltransferase, EC 2.7.7.18
   ATP + H+ + Nicotinate D-ribonucleotide <-> Deamino-NAD+ + Diphosphate  (cytosol)
   Genes: WP_073578034.1

68. 5'-nucleotidase (UMP), EC 3.1.3.5
   H2O + UMP -> Phosphate + Uridine  (periplasm)
   Genes: WP_083658728.1

69. Nucleoside-triphosphatase (GTP), EC 3.6.5.6
   GTP + H2O -> GDP + H+ + Phosphate  (cytosol)
   Genes: WP_073576323.1

70. Nucleoside triphosphate pyrophosphorylase (gtp), EC 3.6.1.8
   GTP + H2O -> GMP + H+ + Diphosphate  (cytosol)
   Genes: WP_073577563.1 or WP_073577646.1

71. Nucleoside triphosphate pyrophosphorylase (atp), EC 3.6.1.8
   ATP + H2O -> AMP + H+ + Diphosphate  (cytosol)
   Genes: WP_073577646.1

72. Nucleoside triphosphate tripolyhydrolase
   GTP + H2O -> Guanosine + Inorganic triphosphate  (cytosol)
   Genes: WP_073577979.1

73. Ribonucleoside-diphosphate reductase (ADP), EC 1.17.4.1
   ADP + Reduced thioredoxin -> DADP + H2O + Oxidized thioredoxin  (cytosol)
   Genes: WP_020622767.1 or WP_020623876.1 or WP_073577435.1 or (WP_073576633.1 and WP_083658845.1)

74. Deoxyadenylate kinase, EC 2.7.4.3
   ATP + DAMP <-> ADP + DADP  (cytosol)
   Genes: WP_073573696.1

75. Nucleoside-diphosphate kinase (ATP:dADP), EC 2.7.4.6
   ATP + DADP <-> ADP + DATP  (cytosol)
   Genes: WP_062404405.1

76. Nucleoside triphosphate pyrophosphorylase (datp), EC 3.6.1.19
   DATP + H2O -> DAMP + H+ + Diphosphate  (cytosol)
   Genes: WP_073577646.1

77. Ribonucleoside-diphosphate reductase (GDP), EC 1.17.4.1
   GDP + Reduced thioredoxin -> DGDP + H2O + Oxidized thioredoxin  (cytosol)
   Genes: WP_020622767.1 or WP_020623876.1 or WP_073577435.1 or (WP_073576633.1 and WP_083658845.1)

78. Deoxyguanylate kinase (dGMP:ATP), EC 2.7.4.8
   ATP + DGMP <-> ADP + DGDP  (cytosol)
   Genes: WP_073575279.1

79. Nucleoside-diphosphate kinase (ATP:dGDP), EC 2.7.4.6
   ATP + DGDP <-> ADP + DGTP  (cytosol)
   Genes: WP_062404405.1

80. Nucleoside triphosphate pyrophosphorylase (dgtp), EC 3.6.1.19
   DGTP + H2O -> DGMP + H+ + Diphosphate  (cytosol)
   Genes: WP_073577563.1 or WP_073577646.1

81. Nucleoside triphosphate tripolyhydrolase, EC 3.1.5.1
   DGTP + H2O -> Deoxyguanosine + Inorganic triphosphate  (cytosol)
   Genes: WP_073577979.1

82. Ribonucleoside-diphosphate reductase (UDP), EC 1.17.4.1
   Reduced thioredoxin + UDP -> DUDP + H2O + Oxidized thioredoxin  (cytosol)
   Genes: WP_020622767.1 or WP_020623876.1 or WP_073577435.1 or (WP_073576633.1 and WP_083658845.1)

Genes: WP_073575749.1, WP_073576044.1, WP_083658770.1, WP_073576463.1, WP_073574899.1, WP_073575287.1, WP_073576808.1, WP_073574144.1, WP_073574660.1, WP_083658879.1, WP_073575677.1, WP_073576457.1, WP_083658636.1, WP_073576845.1, WP_073576756.1, WP_083658409.1, WP_073573696.1, WP_062398841.1, WP_073575279.1, WP_073573704.1, WP_073573998.1, WP_073573999.1, WP_073575855.1, WP_073576319.1, WP_073577102.1, WP_083658159.1, WP_083658291.1, WP_083658897.1, WP_073576338.1, WP_073577646.1, WP_083474710.1, WP_083658193.1, WP_073575023.1, WP_073576677.1, WP_073577272.1, WP_073576928.1, WP_062404405.1, WP_073578034.1, WP_073577034.1, WP_083658728.1, WP_073576323.1, WP_073577563.1, WP_073576163.1, WP_083659021.1, WP_073577979.1, WP_073576987.1, WP_073576387.1, WP_083658669.1, WP_020622767.1, WP_020623876.1, WP_073577435.1, WP_073576633.1, WP_083658845.1, WP_073576398.1, WP_062401161.1, WP_073573958.1, WP_062395067.1, WP_062395627.1, WP_073576390.1, WP_073574013.1